Phospholipid metabolism in Otus sunia

Class: Lipid metabolism. Proteins placed by automatic annotation (unreviewed entries).

Member: phosphatidate phosphatase (EC 3.1.3.4); diacylglycerol diphosphate phosphatase (EC 3.6.1.75); 2-lysophosphatidate phosphatase (EC 3.1.3.106). Genes: ENSOSUG00000009558.1 (A0A8C8AYQ5)
  a 1,2-diacyl-sn-glycero-3-phosphate + H2O = a 1,2-diacyl-sn-glycerol + phosphate [RHEA:27429]
  sphing-4-enine 1-phosphate + H2O = sphing-4-enine + phosphate [RHEA:27518]
  N-(octanoyl)-sphing-4-enine-1-phosphate + H2O = N-octanoylsphing-4-enine + phosphate [RHEA:62040]
  1,2-dihexadecanoyl-sn-glycero-3-phosphate + H2O = 1,2-dihexadecanoyl-sn-glycerol + phosphate [RHEA:43236]
  (9Z)-octadecenoyl-sn-glycero-3-phosphate + H2O = (9Z-octadecenoyl)-glycerol + phosphate [RHEA:50884]
  an N-acylsphing-4-enine 1-phosphate + H2O = an N-acylsphing-4-enine + phosphate [RHEA:33743]
  1,2-di-(9Z-octadecenoyl)-sn-glycero-3-phosphate + H2O = 1,2-di-(9Z-octadecenoyl)-sn-glycerol + phosphate [RHEA:43244]
  a monoacyl-sn-glycero-3-phosphate + H2O = a monoacylglycerol + phosphate [RHEA:46736]
  N-(9Z-octadecenoyl)-ethanolamine phosphate + H2O = N-(9Z-octadecenoyl) ethanolamine + phosphate [RHEA:62160]
  1-(9Z-octadecenoyl)-sn-glycero-3-phosphate + H2O = 1-(9Z-octadecenoyl)-sn-glycerol + phosphate [RHEA:39835]
  a 1,2-diacyl-sn-glycerol 3-diphosphate + H2O = a 1,2-diacyl-sn-glycero-3-phosphate + phosphate + H(+) [RHEA:27449]
  a 1-acyl-sn-glycero-3-phosphate + H2O = a 1-acyl-sn-glycerol + phosphate [RHEA:33155]
  1-hexadecanoyl-2-(9Z-octadecenoyl)-sn-glycero-3-phosphate + H2O = 1-hexadecanoyl-2-(9Z-octadecenoyl)-sn-glycerol + phosphate [RHEA:41255]
Member: phosphatidate phosphatase (EC 3.1.3.4); diacylglycerol diphosphate phosphatase (EC 3.6.1.75). Genes: ENSOSUG00000003301.1 (A0A8C8AFU4)
  a 1,2-diacyl-sn-glycero-3-phosphate + H2O = a 1,2-diacyl-sn-glycerol + phosphate [RHEA:27429]
  1-(9Z-octadecenoyl)-sn-glycero-3-phosphate + H2O = 1-(9Z-octadecenoyl)-sn-glycerol + phosphate [RHEA:39835]
  a 1,2-diacyl-sn-glycerol 3-diphosphate + H2O = a 1,2-diacyl-sn-glycero-3-phosphate + phosphate + H(+) [RHEA:27449]
  1,2-dioctanoyl-sn-glycero-3-diphosphate + H2O = 1,2-dioctanoyl-sn-glycero-3-phosphate + phosphate + H(+) [RHEA:42856]
  1,2-dioctanoyl-sn-glycero-3-phosphate + H2O = 1,2-dioctanoyl-sn-glycerol + phosphate [RHEA:42860]
Member: phosphatidate phosphatase (EC 3.1.3.4); diacylglycerol diphosphate phosphatase (EC 3.6.1.75); 2-lysophosphatidate phosphatase (EC 3.1.3.106). Genes: ENSOSUG00000009558.1 (A0A8C8EB37)
  a 1,2-diacyl-sn-glycero-3-phosphate + H2O = a 1,2-diacyl-sn-glycerol + phosphate [RHEA:27429]
  (9Z)-octadecenoyl-sn-glycero-3-phosphate + H2O = (9Z-octadecenoyl)-glycerol + phosphate [RHEA:50884]
  an N-acylsphing-4-enine 1-phosphate + H2O = an N-acylsphing-4-enine + phosphate [RHEA:33743]
  1,2-dihexadecanoyl-sn-glycero-3-phosphate + H2O = 1,2-dihexadecanoyl-sn-glycerol + phosphate [RHEA:43236]
  sphing-4-enine 1-phosphate + H2O = sphing-4-enine + phosphate [RHEA:27518]
  a monoacyl-sn-glycero-3-phosphate + H2O = a monoacylglycerol + phosphate [RHEA:46736]
  1,2-di-(9Z-octadecenoyl)-sn-glycero-3-phosphate + H2O = 1,2-di-(9Z-octadecenoyl)-sn-glycerol + phosphate [RHEA:43244]
  N-(9Z-octadecenoyl)-ethanolamine phosphate + H2O = N-(9Z-octadecenoyl) ethanolamine + phosphate [RHEA:62160]
  N-(octanoyl)-sphing-4-enine-1-phosphate + H2O = N-octanoylsphing-4-enine + phosphate [RHEA:62040]
  a 1,2-diacyl-sn-glycerol 3-diphosphate + H2O = a 1,2-diacyl-sn-glycero-3-phosphate + phosphate + H(+) [RHEA:27449]
  1-(9Z-octadecenoyl)-sn-glycero-3-phosphate + H2O = 1-(9Z-octadecenoyl)-sn-glycerol + phosphate [RHEA:39835]
  1-hexadecanoyl-2-(9Z-octadecenoyl)-sn-glycero-3-phosphate + H2O = 1-hexadecanoyl-2-(9Z-octadecenoyl)-sn-glycerol + phosphate [RHEA:41255]
  a 1-acyl-sn-glycero-3-phosphate + H2O = a 1-acyl-sn-glycerol + phosphate [RHEA:33155]
Member: phosphatidate phosphatase (EC 3.1.3.4); diacylglycerol diphosphate phosphatase (EC 3.6.1.75); 2-lysophosphatidate phosphatase (EC 3.1.3.106). Genes: ENSOSUG00000009558.1 (A0A8C8AZF8)
  a 1,2-diacyl-sn-glycero-3-phosphate + H2O = a 1,2-diacyl-sn-glycerol + phosphate [RHEA:27429]
  (9Z)-octadecenoyl-sn-glycero-3-phosphate + H2O = (9Z-octadecenoyl)-glycerol + phosphate [RHEA:50884]
  a monoacyl-sn-glycero-3-phosphate + H2O = a monoacylglycerol + phosphate [RHEA:46736]
  N-(9Z-octadecenoyl)-ethanolamine phosphate + H2O = N-(9Z-octadecenoyl) ethanolamine + phosphate [RHEA:62160]
  1,2-dihexadecanoyl-sn-glycero-3-phosphate + H2O = 1,2-dihexadecanoyl-sn-glycerol + phosphate [RHEA:43236]
  an N-acylsphing-4-enine 1-phosphate + H2O = an N-acylsphing-4-enine + phosphate [RHEA:33743]
  1,2-di-(9Z-octadecenoyl)-sn-glycero-3-phosphate + H2O = 1,2-di-(9Z-octadecenoyl)-sn-glycerol + phosphate [RHEA:43244]
  sphing-4-enine 1-phosphate + H2O = sphing-4-enine + phosphate [RHEA:27518]
  N-(octanoyl)-sphing-4-enine-1-phosphate + H2O = N-octanoylsphing-4-enine + phosphate [RHEA:62040]
  a 1,2-diacyl-sn-glycerol 3-diphosphate + H2O = a 1,2-diacyl-sn-glycero-3-phosphate + phosphate + H(+) [RHEA:27449]
  1-(9Z-octadecenoyl)-sn-glycero-3-phosphate + H2O = 1-(9Z-octadecenoyl)-sn-glycerol + phosphate [RHEA:39835]
  1-hexadecanoyl-2-(9Z-octadecenoyl)-sn-glycero-3-phosphate + H2O = 1-hexadecanoyl-2-(9Z-octadecenoyl)-sn-glycerol + phosphate [RHEA:41255]
  a 1-acyl-sn-glycero-3-phosphate + H2O = a 1-acyl-sn-glycerol + phosphate [RHEA:33155]
Member: phosphatidate phosphatase (EC 3.1.3.4); diacylglycerol diphosphate phosphatase (EC 3.6.1.75); 2-lysophosphatidate phosphatase (EC 3.1.3.106). Genes: ENSOSUG00000009558.1 (A0A8C8B4G1)
  a 1,2-diacyl-sn-glycero-3-phosphate + H2O = a 1,2-diacyl-sn-glycerol + phosphate [RHEA:27429]
  N-(9Z-octadecenoyl)-ethanolamine phosphate + H2O = N-(9Z-octadecenoyl) ethanolamine + phosphate [RHEA:62160]
  sphing-4-enine 1-phosphate + H2O = sphing-4-enine + phosphate [RHEA:27518]
  an N-acylsphing-4-enine 1-phosphate + H2O = an N-acylsphing-4-enine + phosphate [RHEA:33743]
  1,2-di-(9Z-octadecenoyl)-sn-glycero-3-phosphate + H2O = 1,2-di-(9Z-octadecenoyl)-sn-glycerol + phosphate [RHEA:43244]
  N-(octanoyl)-sphing-4-enine-1-phosphate + H2O = N-octanoylsphing-4-enine + phosphate [RHEA:62040]
  (9Z)-octadecenoyl-sn-glycero-3-phosphate + H2O = (9Z-octadecenoyl)-glycerol + phosphate [RHEA:50884]
  1,2-dihexadecanoyl-sn-glycero-3-phosphate + H2O = 1,2-dihexadecanoyl-sn-glycerol + phosphate [RHEA:43236]
  a monoacyl-sn-glycero-3-phosphate + H2O = a monoacylglycerol + phosphate [RHEA:46736]
  1-(9Z-octadecenoyl)-sn-glycero-3-phosphate + H2O = 1-(9Z-octadecenoyl)-sn-glycerol + phosphate [RHEA:39835]
  a 1,2-diacyl-sn-glycerol 3-diphosphate + H2O = a 1,2-diacyl-sn-glycero-3-phosphate + phosphate + H(+) [RHEA:27449]
  a 1-acyl-sn-glycero-3-phosphate + H2O = a 1-acyl-sn-glycerol + phosphate [RHEA:33155]
  1-hexadecanoyl-2-(9Z-octadecenoyl)-sn-glycero-3-phosphate + H2O = 1-hexadecanoyl-2-(9Z-octadecenoyl)-sn-glycerol + phosphate [RHEA:41255]
Other members. Genes: ENSOSUG00000000346.1 (A0A8C8A6G9), ENSOSUG00000001809.1 (A0A8C8AAF5), ENSOSUG00000012917.1 (A0A8C8BAU4)
